N-acetylneuraminate degradation in Microcella alkalica

Class: Amino-sugar metabolism. Proteins placed by automatic annotation (unreviewed entries).

Sub-pathway: D-fructose 6-phosphate from N-acetylneuraminate
Step 3 of 5: N-acylglucosamine-6-phosphate 2-epimerase (EC 5.1.3.9). Genes: FHX53_002703 (A0A839EFR8)
  an N-acyl-D-glucosamine 6-phosphate = an N-acyl-D-mannosamine 6-phosphate [RHEA:23932]
Step 5 of 5: glucosamine-6-phosphate deaminase (EC 3.5.99.6). Genes: nagB (FHX53_002704, A0A839EIH5)
  alpha-D-glucosamine 6-phosphate + H2O = beta-D-fructose 6-phosphate + NH4(+) [RHEA:12172]
